One subsystem of Gut microbiome atlas model msp_0969, a genome-scale metabolic model of Olsenella provencensis (metagenomic species pangenome msp_0969): 14 reactions.
The model file names no subsystems; reactions are grouped by the subsystem or pathway that their identifiers have in BiGG, VMH, KEGG or MetaCyc, so a group may be only a fragment of its pathway.

- L-Arginine + H+ => CO2 + Agmatine in the cytosol. L-Arginine carboxy-lyase (EC 4.1.1.19), no gene assigned.
- H2O + Agmatine => NH3 + N-Carbamoylputrescine in the cytosol. Agmatine iminohydrolase (EC 3.5.3.12), no gene assigned.
- H2O + 2 H+ + N-Carbamoylputrescine => CO2 + NH3 + Putrescine in the cytosol. N-Carbamoylputrescine amidohydrolase (EC 3.5.1.53), no gene assigned.
- Acetyl-CoA + Putrescine => CoA + H+ + N-Acetylputrescine in the cytosol. Acetyl-CoA:alkane-alpha,omega-diamine N-acetyltransferase (EC 2.3.1.57), no gene assigned.
- Pyruvate + Putrescine <=> L-Alanine + 4-Aminobutanal in the cytosol. putrescine:pyruvate aminotransferase (EC 2.6.1.-), no gene assigned.
- H2O + N-Acetylornithine => Acetate + Ornithine in the cytosol. N2-Acetyl-L-ornithine amidohydrolase (EC 3.5.1.14, 3.5.1.16), no gene assigned.
- Ornithine + Carbamoylphosphate => Phosphate + 2 H+ + Citrulline in the cytosol. Carbamoyl-phosphate:L-ornithine carbamoyltransferase (EC 2.1.3.3), no gene assigned.
- L-Glutamate + N-Acetylornithine <=> Ornithine + N-Acetyl-L-glutamate in the cytosol. N2-Acetyl-L-ornithine:L-glutamate N-acetyltransferase (EC 2.3.1.35), no gene assigned.
- ATP + H+ + N-Acetyl-L-glutamate <=> ADP + n-acetylglutamyl-phosphate in the cytosol. ATP:N-acetyl-L-glutamate 5-phosphotransferase (EC 2.7.2.8), no gene assigned.
- 2-Oxoglutarate + N-Acetylornithine <=> L-Glutamate + 2-Acetamido-5-oxopentanoate in the cytosol. N2-Acetyl-L-ornithine:2-oxoglutarate aminotransferase (EC 2.6.1.11), no gene assigned.
- ATP + L-Glutamate + H+ <=> ADP + L-Glutamyl 5-phosphate in the cytosol. ATP:L-glutamate 5-phosphotransferase (EC 2.7.2.11), no gene assigned.
- NADP + Phosphate + L-Glutamate5-semialdehyde <=> NADPH + L-Glutamyl 5-phosphate in the cytosol. L-Glutamate-5-semialdehyde:NADP+ 5-oxidoreductase (phosphorylationg) (EC 1.2.1.41), no gene assigned.
- Acetyl-CoA + L-Glutamate => CoA + H+ + N-Acetyl-L-glutamate in the cytosol. Acetyl-CoA:L-glutamate N-acetyltransferase (EC 2.3.1.1), no gene assigned.
- Carbamoylphosphate + N-Acetylornithine => Phosphate + 2 H+ + N-Acetyl-L-citrulline in the cytosol. carbamoyl-phosphate:N2-acetyl-L-ornithine carbamoyltransferase (EC 2.1.3.9), no gene assigned.

Subsystem: Arginine and proline metabolism